EMBL GEMs Pelobacter propionicus DSM 2379: genome-scale metabolic model of Pelobacter propionicus DSM 2379
Built automatically with CarveMe from the RefSeq genome (Machado et al. 2018, PMID 30192979).

The model has 1384 reactions, 1060 metabolites and 756 genes. Metabolites by compartment: cytosol 778, periplasm 173, extracellular space 109.
The model file names no subsystems; reactions are grouped by the subsystem or pathway that their identifiers have in BiGG, VMH, KEGG or MetaCyc, so a group may be only a fragment of its pathway.

Subsystems (reactions, genes):
- Glycerophospholipid metabolism: 136, 17
- Cell Envelope Biosynthesis: 118, 44
- Cofactor and Prosthetic Group Biosynthesis: 113, 106
- Exchange and demand reactions: 109, 0
- Transport, Inner Membrane: 95, 39
- Nucleotide Salvage Pathway: 76, 53
- Lipopolysaccharide Biosynthesis / Recycling: 60, 33
- Alternate Carbon Metabolism: 55, 60
- Transport, Outer Membrane Porin: 52, 4
- Transport: 40, 33
- Inorganic Ion Transport and Metabolism: 39, 30
- Membrane Lipid Metabolism: 36, 19
- Murein Recycling: 30, 19
- Arginine and proline metabolism: 26, 20
- Purine and Pyrimidine Biosynthesis: 23, 25
- Transport, extracellular: 22, 15
- Tyrosine, Tryptophan, and Phenylalanine Metabolism: 21, 28
- Glycolysis / Gluconeogenesis: 19, 25
- Transport, Outer Membrane: 15, 6
- Amino Acid Metabolism: 14, 15
- Valine, leucine, and isoleucine metabolism: 14, 12
- Vitamins and Cofactor Biosynthesis: 13, 12
- Methionine Metabolism: 11, 10
- Threonine and Lysine Metabolism: 11, 11
- Pyruvate metabolism: 10, 10
- Reactions with no subsystem: 10, 10
- Membrane Metabolism: 10, 5
- Histidine metabolism: 10, 13
- Citric Acid Cycle: 9, 13
- Nitrogen metabolism: 9, 16
- Murein Biosynthesis: 9, 6
- PHAs Metabolism: 8, 1
- Cysteine Metabolism: 8, 11
- Aromatic Compound degradation: 8, 1
- Glycine and Serine Metabolism: 8, 10
- Pentose phosphate pathway: 8, 7
- Oxidative Phosphorylation: 7, 11
- Central Metabolism: 7, 14
- Nucleotide Metabolism: 6, 7
- Sulfur metabolism: 6, 6
- Lysine metabolism: 6, 5
- Fatty acid activation: 6, 4
- Energy Metabolism: 6, 10
- Folate Metabolism: 5, 4
- Alanine and Aspartate Metabolism: 5, 10
- Fatty Acid Metabolism: 5, 0
- Anaplerotic Reactions: 4, 5
- Butanoate metabolism: 3, 5
- Lysine biosynthesis: 3, 1
- Glycine, serine and threonine metabolism: 3, 6
- Pyrimidine metabolism: 3, 3
- Glutamate metabolism: 3, 4
- Glyoxylate and dicarboxylate metabolism: 3, 2
- Glyoxylate Metabolism: 3, 3
- Methylglyoxal Metabolism: 3, 2
- Nucleotides: 2, 3
- Tryptophan metabolism: 2, 2
- Purine metabolism: 2, 0
- Amino acids and related molecules: 2, 1
- NAD Metabolism: 2, 3
- Biomass and maintenance functions: 2, 3
- Respiration: 2, 1
- Urea cycle and metabolism of amino groups: 1, 1
- Aminosugars metabolism: 1, 0
- Nucleotides and nucleic acids: 1, 0
- Coenzymes and prosthetic groups: 1, 1
- IMP Biosynthesis: 1, 1
- Other Amino Acid Metabolism: 1, 1
- Fatty Acid Degradation: 1, 3
- Wood Ljungadhl Pathway: 1, 1
- One carbon pool by folate: 1, 1
- Glycerolipid metabolism: 1, 1
- Calvin cycle/Pentose phosphate pathway: 1, 0
- Glutathione metabolism: 1, 2
- Citrate cycle (TCA cycle): 1, 0
- Channel-type facilitator: 1, 6
- Anaplerotic Pathway: 1, 3
- Fructose and mannose metabolism: 1, 1
- Other: 1, 0
- Nitrite metabolism: 1, 1
- Photorespiration/Glyoxylate Degredation: 1, 1
- TCA cycle: 1, 1
- Propanoate metabolism: 1, 2
- Redox Metabolism: 1, 1
- Oxidoreduction of electron transfer metabolites: 1, 1
- Lipopolysaccharide biosynthesis: 1, 1
- Cofactor and Prosthetic Group Metabolism: 1, 3
- Thiamine metabolism: 1, 0
- Aminosugar metabolism: 1, 1
- Aromatic Compounds Degradation, Toluene Pathway: 1, 0

Biomass reaction Biomass reaction: 0.000215957 10-Formyltetrahydrofolate + 0.497466 L-Alanine + 0.000215957 S-Adenosyl-L-methionine + 0.286451 L-Arginine + 0.233442 L-Asparagine + 0.233442 L-Aspartate + 52.4155 ATP + 0.00504062 Calcium + 0.00504062 Chloride + 0.000557809 Coenzyme A + 9.68419e-05 Co2+ + 0.129292 CTP + 0.000686609 Cu2+ + 0.0886878 L-Cysteine + 0.0253397 DATP + 0.0261638 DCTP + 0.0261638 DGTP + 0.0253397 DTTP + 0.000215957 Flavin adenine dinucleotide oxidized + 0.00650293 Fe2+ + 0.00756142 Fe3+ + 0.254849 L-Glutamine + 0.254849 L-Glutamate + 0.59329 Glycine + 0.208303 GTP + 47.0666 H2O + 0.0917461 L-Histidine + 0.281354 L-Isoleucine + 0.189029 Potassium + 0.436303 L-Leucine + 0.332324 L-Lysine + 0.148832 L-Methionine + 0.00840103 Magnesium + 0.000215957 5,10-Methylenetetrahydrofolate + 0.000669178 Mn2+ + 9.68419e-05 Menaquinol 8 + 0.00177318 Nicotinamide adenine dinucleotide + 0.000432883 Nicotinamide adenine dinucleotide phosphate + 0.179414 L-Phenylalanine + 0.214074 L-Proline + 0.000215957 Pyridoxal 5'-phosphate + 0.000215957 Riboflavin + 0.208977 L-Serine + 0.004201 Sulfate + 0.000215957 5,6,7,8-Tetrahydrofolate + 0.000215957 Thiamine diphosphate + 0.245675 L-Threonine + 0.0550478 L-Tryptophan + 0.133541 L-Tyrosine + 0.0968419 Undecaprenyl-diphospho-N-acetylmuramoyl-(N-acetylglucosamine)-L-ala-D-glu-meso-2,6-diaminopimeloyl-D-ala-D-ala + 0.139553 UTP + 0.409798 L-Valine + 0.000330231 Zinc => 52.2462 ADP + 52.2462 H+ + 52.242 Phosphate + 0.749462 Diphosphate